Caprolactam degradation - Mixta gaviniae
KEGG pathway pgz00930
Organism: Mixta gaviniae (Prokaryotes > Bacteria > Enterobacteria > Mixta)
Derived from the reference map by orthology, which does not show that the pathway is active here.
Class: Metabolism > Xenobiotics biodegradation and metabolism

Reactions:
5-Carboxy-2-pentenoyl-CoA => (3S)-3-Hydroxyadipyl-CoA. 5-Carboxy-2-pentenoyl-CoA + H2O <=> (3S)-3-Hydroxyadipyl-CoA (R06942, EC 4.2.1.17). Catalysed by 3-hydroxyacyl-CoA dehydrogenase / enoyl-CoA hydratase / 3-hydroxybutyryl-CoA epimerase: fadJ (C2E15_14730); 3-hydroxyacyl-CoA dehydrogenase / enoyl-CoA hydratase / 3-hydroxybutyryl-CoA epimerase / enoyl-CoA isomerase: C2E15_20065.
(3S)-3-Hydroxyadipyl-CoA => 3-Oxoadipyl-CoA. (3S)-3-Hydroxyadipyl-CoA + NAD+ <=> 3-Oxoadipyl-CoA + NADH + H+ (R06941, EC 1.1.1.35). Catalysed by 3-hydroxyacyl-CoA dehydrogenase / enoyl-CoA hydratase / 3-hydroxybutyryl-CoA epimerase: fadJ; 3-hydroxyacyl-CoA dehydrogenase / enoyl-CoA hydratase / 3-hydroxybutyryl-CoA epimerase / enoyl-CoA isomerase: C2E15_20065.
